# lipid metabolism

Organism: Eucalyptus grandis
Source: MapMan bin assignment (MapMan 3, Phytozome 201)

Genes assigned to this bin (1):
- phosphatidylethanolamine glycine

Identifier: 11.1020
Parent bin: lipid metabolism
